Organism: Actinomadura bangladeshensis. Proteins placed by automatic annotation (unreviewed entries).

Sub-pathway: UDP-alpha-D-glucuronate from UDP-alpha-D-glucose
Step 1 of 1: UDP-glucose 6-dehydrogenase (EC 1.1.1.22). Genes: E1284_40085 (A0A4R4N184), E1284_21585 (A0A4R4NXR4)
  UDP-alpha-D-glucose + 2 NAD(+) + H2O = UDP-alpha-D-glucuronate + 2 NADH + 3 H(+) [RHEA:23596]

Pathway: UDP-alpha-D-glucuronate biosynthesis (nucleotide-sugar biosynthesis) in Actinomadura bangladeshensis.
